A KEGG organism pathway
Organism: Treponema medium (Prokaryotes > Bacteria > Spirochaetota > Treponema)
Projected from a reference pathway through KEGG orthologs, so not all of it need apply to this organism.

Genes:
  fliE (DWB79_11410): flagellar hook-basal body complex protein FliE [K02408]
  fliF (DWB79_11415): flagellar basal body M-ring protein FliF [K02409]
  DWB79_10530: flagellar motor switch protein FliG [K02410]
  fliG (DWB79_11420): flagellar motor switch protein FliG [K02410]
  DWB79_11425: flagellar assembly protein FliH [K02411]
  fliI (DWB79_11430): flagellar protein export ATPase FliI [K02412; EC 7.4.2.8]
  fliJ (DWB79_11435): flagellar export protein FliJ [K02413]
  DWB79_07920: flagellar hook-length control protein FliK [K02414]
  DWB79_06460: flagellar basal body-associated protein FliL [K02415]
  DWB79_07950: flagellar basal body protein FliL [K02415]
  fliM (DWB79_07955): flagellar motor switch protein FliM [K02416]
  fliN (DWB79_07960): flagellar motor switch protein FliN [K02417]
  DWB79_07965: hypothetical protein [K02418]
  fliP (DWB79_07970): flagellar biosynthesis protein FliP [K02419]
  fliQ (DWB79_07975): flagellar biosynthesis protein FliQ [K02420]
  fliR (DWB79_07980): flagellar biosynthetic protein FliR [K02421]
  flhA (DWB79_07990): flagellar biosynthesis protein FlhA [K02400]
  flhB (DWB79_07985): flagellar biosynthesis protein FlhB [K02401]
  flgB (DWB79_11400): flagellar basal body rod protein FlgB [K02387]
  flgC (DWB79_11405): flagellar basal body rod protein FlgC [K02388]
  flgD (DWB79_07925): flagellar hook assembly protein FlgD [K02389]
  flgE (DWB79_07930): flagellar hook protein FlgE [K02390]
  flgF (DWB79_11265): flagellar basal-body rod protein FlgF [K02391]
  flgG (DWB79_11260): flagellar basal-body rod protein FlgG [K02392]
  DWB79_11255: flagellar protein [K02395]
  flgK (DWB79_00740): flagellar hook-associated protein FlgK [K02396]
  DWB79_00745: flagellar hook-associated protein 3 [K02397]
  DWB79_01940: flagellin [K02406]
  DWB79_01945: flagellin [K02406]
  DWB79_06260: flagellin [K02406]
  DWB79_01950: flagellar hook protein FliD [K02407]
  fliS (DWB79_00215): flagellar export chaperone FliS [K02422]
  DWB79_07940: motility protein A [K02556]
  motB (DWB79_07945): flagellar motor protein MotB [K02557]
  DWB79_04780: flagellar biosynthesis anti-sigma factor FlgM [K02398]
  DWB79_02045: RNA polymerase sigma factor RpoD/SigA [K03086]
  rpoD (DWB79_11090): RNA polymerase sigma factor RpoD [K03086]
  rpoN (DWB79_04935): RNA polymerase sigma-54 factor [K03092]
  whiG (DWB79_01625): RNA polymerase sigma factor WhiG [K02405]

Name of this pathway: Flagellar assembly - Treponema medium
KEGG pathway tmed02040
Class: Cellular Processes > Cell motility
